A KEGG organism pathway
Organism: Podospora pseudopauciseta (Eukaryotes > Fungi > Ascomycetes > Sordariomycetes)
Derived from the reference map by orthology, which does not show that the pathway is active here.
Only part of this genome's gene assignments is listed here.

Reaction sequence 1 (genes listed for only part of it)
1. Propanoyl-CoA <=> Propenoyl-CoA. Reaction R04432 or R12356.
2. Propenoyl-CoA <=> 3-Hydroxypropionyl-CoA. 3-Hydroxypropionyl-CoA <=> Propenoyl-CoA + H2O (R03045, EC 4.2.1.-). Catalysed by multifunctional beta-oxidation protein: FOX2 (QC763_123790).
3. 3-Hydroxypropionyl-CoA => 3-Hydroxypropanoate. 3-Hydroxypropanoate + CoA <=> 3-Hydroxypropionyl-CoA + H2O (R03158, EC 3.1.2.4). Catalysed by 3-hydroxyisobutyryl-CoA hydrolase: EHD3 (QC763_211560).
4. 3-Hydroxypropanoate <=> 3-Oxopropanoate. Reaction R01608.
5. 3-Oxopropanoate => Acetyl-CoA. 3-Oxopropanoate + CoA + NAD+ <=> Acetyl-CoA + CO2 + NADH + H+ (R00705, EC 1.2.1.18, 1.2.1.27). Catalysed by malonate-semialdehyde dehydrogenase (acetylating) / methylmalonate-semialdehyde dehydrogenase: ALD6 (QC763_107660). Alternatively: 3-Oxopropanoate + CoA + NADP+ <=> Acetyl-CoA + CO2 + NADPH + H+ (R00706, EC 1.2.1.18). Catalysed by malonate-semialdehyde dehydrogenase (acetylating) / methylmalonate-semialdehyde dehydrogenase: ALD6.

Further reactions
* Oxaloacetate + Propanoyl-CoA <=> 2-Methylcitrate. 2-Methylcitrate + CoA <=> Propanoyl-CoA + Oxaloacetate + H2O (R00931, EC 2.3.3.5). Catalysed by 2-methylcitrate synthase: CIT3 (QC763_610000).
* 2-Methylcitrate => (Z)-But-2-ene-1,2,3-tricarboxylate. 2-Methylcitrate <=> (Z)-But-2-ene-1,2,3-tricarboxylate + H2O (R04424, EC 4.2.1.79). Catalysed by 2-methylcitrate dehydratase: PDH1 (QC763_117280).
* (2S,3R)-3-Hydroxybutane-1,2,3-tricarboxylate <=> Succinate. (2S,3R)-3-Hydroxybutane-1,2,3-tricarboxylate <=> Pyruvate + Succinate (R00409, EC 4.1.3.30). Catalysed by isocitrate/methylisocitrate lyase: ICL1 (QC763_212610), ICL2 (QC763_610010).
* Propanoyl-CoA <=> Propionyladenylate. Propionyladenylate + CoA <=> AMP + Propanoyl-CoA (R00926, EC 6.2.1.1, 6.2.1.17). Catalysed by acetyl-CoA synthetase: ACS2 (QC763_307380); propionyl-CoA synthetase: QC763_200870.
* Propionyladenylate <=> Propanoate. ATP + Propanoate <=> Diphosphate + Propionyladenylate (R01354, EC 6.2.1.1, 6.2.1.17). Catalysed by acetyl-CoA synthetase: ACS2; propionyl-CoA synthetase: QC763_200870.
* Enzyme N6-(S-propyldihydrolipoyl)lysine => Enzyme N6-(dihydrolipoyl)lysine + Propanoyl-CoA. Propanoyl-CoA + Enzyme N6-(dihydrolipoyl)lysine <=> CoA + Enzyme N6-(S-propyldihydrolipoyl)lysine (R10998, EC 2.3.1.168). Catalysed by 2-oxoisovalerate dehydrogenase E2 component (dihydrolipoyl transacylase): QC763_0016050.
* Enzyme N6-(dihydrolipoyl)lysine => Enzyme N6-(lipoyl)lysine. Enzyme N6-(dihydrolipoyl)lysine + NAD+ <=> Enzyme N6-(lipoyl)lysine + NADH + H+ (R07618, EC 1.8.1.4). Catalysed by dihydrolipoyl dehydrogenase: LPD1 (QC763_505810).
* Propanoate <=> Propanoyl phosphate. ATP + Propanoate <=> ADP + Propanoyl phosphate (R01353, EC 2.7.2.1). Catalysed by acetate kinase: QC763_113790.
* beta-Alanine <=> 3-Oxopropanoate. beta-Alanine + 2-Oxoglutarate <=> 3-Oxopropanoate + L-Glutamate (R00908, EC 2.6.1.19). Catalysed by 4-aminobutyrate aminotransferase / (S)-3-amino-2-methylpropionate transaminase: UGA1 (QC763_707700).
* Acetyl-CoA => Malonyl-CoA. ATP + Acetyl-CoA + HCO3- <=> ADP + Orthophosphate + Malonyl-CoA (R00742, EC 6.4.1.2). Catalysed by acetyl-CoA carboxylase / biotin carboxylase 1: ACC1 (QC763_703800).
* (S)-Methylmalonate semialdehyde => Propanoyl-CoA. (S)-Methylmalonate semialdehyde + CoA + NAD+ <=> Propanoyl-CoA + CO2 + NADH + H+ (R00935, EC 1.2.1.27). Catalysed by malonate-semialdehyde dehydrogenase (acetylating) / methylmalonate-semialdehyde dehydrogenase: ALD6.
* Succinate <=> Succinyl-CoA. GTP + Succinate + CoA <=> GDP + Orthophosphate + Succinyl-CoA (R00432, EC 6.2.1.4). Catalysed by succinyl-CoA synthetase alpha subunit: QC763_112650, LSC1 (QC763_204710); succinyl-CoA synthetase beta subunit: LSC2 (QC763_307700).
* 2-Hydroxybutanoic acid <=> 2-Oxobutanoate. 2-Hydroxybutanoic acid + NAD+ <=> 2-Oxobutanoate + NADH + H+ (R01000, EC 1.1.1.27). Catalysed by L-lactate dehydrogenase: QC763_0063050.

The pathway described above: Propanoate metabolism - Podospora pseudopauciseta
KEGG pathway ppsp00640
Class: Metabolism > Carbohydrate metabolism
